Coenzyme metabolism > iron-sulfur cluster assembly machinery > plastidial SUF system > transfer phase > redox-dependent regulator (BolA2)
Actinidia chinensis, MapMan bin assignment (PLAZA 5.0)

Identifier: 7.11.1.2.6
Parent bin: Coenzyme metabolism > iron-sulfur cluster assembly machinery > plastidial SUF system > transfer phase

Genes assigned to this bin (2):
- Actinidia17615
- Actinidia26282
